Pathway: Arginine biosynthesis - Trichogramma pretiosum
KEGG pathway tpre00220
Organism: Trichogramma pretiosum (Eukaryotes > Animals > Insects > Hymenoptera)
Projected from a reference pathway through KEGG orthologs, so not all of it need apply to this organism.
Class: Metabolism > Amino acid metabolism

Reactions
  Ammonia => L-Glutamine. ATP + L-Glutamate + Ammonia <=> ADP + Orthophosphate + L-Glutamine (R00253, EC 6.3.1.2). Catalysed by glutamine synthetase: 106660572, 111693219.
  L-Glutamine => Carbamoyl phosphate. 2 ATP + L-Glutamine + HCO3- + H2O <=> 2 ADP + Orthophosphate + L-Glutamate + Carbamoyl phosphate (R00575, EC 6.3.5.5). Catalysed by carbamoyl-phosphate synthase / aspartate carbamoyltransferase / dihydroorotase: rudimentary (106658586).
  N-Acetylornithine => L-Ornithine. N-Acetylornithine + H2O <=> Acetate + L-Ornithine (R00669, EC 3.5.1.14). Catalysed by aminoacylase: 106658196.
  L-Arginine => L-Ornithine + Urea. L-Arginine + H2O <=> L-Ornithine + Urea (R00551, EC 3.5.3.1). Catalysed by arginase: arg (106653575).
  L-Glutamate <=> Ammonia. L-Glutamate + NAD+ + H2O <=> 2-Oxoglutarate + Ammonia + NADH + H+ (R00243, EC 1.4.1.3). Catalysed by glutamate dehydrogenase (NAD(P)+): Gdh (106657961).
  L-Glutamate <=> Ammonia. L-Glutamate + NADP+ + H2O <=> 2-Oxoglutarate + Ammonia + NADPH + H+ (R00248, EC 1.4.1.3). Catalysed by glutamate dehydrogenase (NAD(P)+): Gdh.
  L-Glutamine => Ammonia. L-Glutamine + H2O <=> L-Glutamate + Ammonia (R00256, EC 3.5.1.2, 6.3.5.5). Catalysed by glutaminase: GLS (106660055); carbamoyl-phosphate synthase / aspartate carbamoyltransferase / dihydroorotase: rudimentary.
  2-Oxoglutarate => L-Glutamate. L-Alanine + 2-Oxoglutarate <=> Pyruvate + L-Glutamate (R00258, EC 2.6.1.2). Catalysed by alanine transaminase: 106656892.
  2-Oxoglutarate => L-Glutamate. L-Aspartate + 2-Oxoglutarate <=> Oxaloacetate + L-Glutamate (R00355, EC 2.6.1.1). Catalysed by aspartate aminotransferase, cytoplasmic: Got1 (106648220); aspartate aminotransferase, mitochondrial: Got2 (106653639).

Compounds on the reference map, across all species
CO2; Ammonia; L-Glutamate; 2-Oxoglutarate; L-Aspartate; L-Arginine; L-Glutamine; L-Ornithine; Urea; Fumarate; Carbamoyl phosphate; L-Citrulline; N-Acetylornithine; N-Acetyl-L-glutamate; Urea-1-carboxylate; N-Acetyl-L-glutamate 5-semialdehyde; N-(L-Arginino)succinate; N-Acetyl-L-glutamate 5-phosphate; N-Acetyl-L-citrulline; LysW-L-glutamate; LysW-L-glutamyl 5-phosphate; LysW-L-glutamate 5-semialdehyde; LysW-L-ornithine

Related pathways
  Citrate cycle (TCA cycle); Pyrimidine metabolism; Alanine, aspartate and glutamate metabolism; Arginine and proline metabolism; D-Amino acid metabolism; Nitrogen metabolism
